EMBL GEMs Plautia stali symbiont: Murein Recycling
Organism: Plautia stali symbiont
30 reactions and 17 genes.
The model file names no subsystems; reactions are grouped by the subsystem or pathway that their identifiers have in BiGG, VMH, KEGG or MetaCyc, so a group may be only a fragment of its pathway.

reaction | equation | compartment | EC | gene rule | PMID
D-alanine-D-alanine dipeptidase | D-Alanyl-D-alanine + H2O -> 2 D-Alanine | cytosol | 3.4.13.22 | WP_051588511.1 | -
L-alanyl-gamma-L-glutamate peptidase | L-alanine-L-glutamate + H2O -> L-Alanine + L-Glutamate | cytosol | 3.4.13.18 | WP_010616717.1 | -
Murein D,D-endopeptidase (murein4px4px4p) (periplasm) | H2O + Three disacharide linked murein units (tetrapeptide crosslinked tetrapeptide (A2pm->D-ala) & tetrapeptide corsslinked tetrapeptide (A2pm->D-ala)) (middle of chain) -> Three disacharide linked murein units (tetrapeptide crosslinked tetrapeptide (A2pm->D-ala), one uncrosslinked tetrapaptide) (middle of chain) | periplasm | - | - | -
Murein lytic transglycosylase (murein4px4p4p) (periplasm) | Three disacharide linked murein units (tetrapeptide crosslinked tetrapeptide (A2pm->D-ala), one uncrosslinked tetrapaptide) (middle of chain) -> N-Acetyl-D-glucosamine(anhydrous)N-Acetylmuramyl-tetrapeptide + Two disacharide linked murein units, tetrapeptide corsslinked tetrapeptide (A2pm->D-ala) (middle of chain) | periplasm | - | WP_010616409.1 or WP_010617187.1 or WP_010617199.1 or WP_041387289.1 | -
N-Acetyl-D-glucosamine(anhydrous)N-Acetylmuramyl-tetrapeptide amidase (periplasm) | N-Acetyl-D-glucosamine(anhydrous)N-Acetylmuramyl-tetrapeptide + H2O -> L-alanine-D-glutamate-meso-2,6-diaminoheptanedioate-D-alanine + N-Acetyl-D-glucosamine(anhydrous)N-Acetylmuramic acid | periplasm | - | WP_010618009.1 | -
GlcNAc-anhMurNAc transport in via proton symport (periplasm) | N-Acetyl-D-glucosamine(anhydrous)N-Acetylmuramic acid [periplasm] + H+ [periplasm] -> N-Acetyl-D-glucosamine(anhydrous)N-Acetylmuramic acid [cytosol] + H+ [cytosol] | several | - | WP_010616833.1 | -
N-Acetyl-D-glucosamine(anhydrous)N-Acetylmuramyl beta -1,4-N-acetylglucosaminidase | N-Acetyl-D-glucosamine(anhydrous)N-Acetylmuramic acid + H2O -> N-Acetyl-D-glucosamine + 1,6-anhydrous-N-Acetylmuramate | cytosol | - | WP_022548776.1 | -
N-acetylglucosamine kinase | N-Acetyl-D-glucosamine + ATP -> N-Acetyl-D-glucosamine 6-phosphate + ADP + H+ | cytosol | 2.7.1.59 | - | -
1,6-anhydrous-N-Acetylmuramate kinase | 1,6-anhydrous-N-Acetylmuramate + ATP + H2O -> N-acetylmuramate 6-phosphate + ADP + H+ | cytosol | - | - | -
GlcNAc-anhMurNAc tetrapeptide transport in via proton symport (periplasm) | N-Acetyl-D-glucosamine(anhydrous)N-Acetylmuramyl-tetrapeptide [periplasm] + H+ [periplasm] -> N-Acetyl-D-glucosamine(anhydrous)N-Acetylmuramyl-tetrapeptide [cytosol] + H+ [cytosol] | several | - | WP_010616833.1 | -
N-Acetyl-D-glucosamine(anhydrous)N-Acetylmuramyl-tetrapeptide amidase | N-Acetyl-D-glucosamine(anhydrous)N-Acetylmuramyl-tetrapeptide + H2O -> L-alanine-D-glutamate-meso-2,6-diaminoheptanedioate-D-alanine + N-Acetyl-D-glucosamine(anhydrous)N-Acetylmuramic acid | cytosol | - | WP_010618114.1 | -
Tetrapeptide L,D-carboxypeptidase | L-alanine-D-glutamate-meso-2,6-diaminoheptanedioate-D-alanine + H2O -> L-alanine-D-glutamate-meso-2,6-diaminoheptanedioate + D-Alanine | cytosol | - | WP_010617200.1 | -
UDP-N-acetylmuramate:L-alanyl-gamma-D-glutamyl-meso-diaminopimelate ligase | L-alanine-D-glutamate-meso-2,6-diaminoheptanedioate + ATP + UDP-N-acetylmuramate -> ADP + H+ + Phosphate + UDP-N-acetylmuramoyl-L-alanyl-D-gamma-glutamyl-meso-2,6-diaminopimelate | cytosol | - | WP_010617113.1 | -
UDP-N-acetylmuramate:L-alanyl-gamma-D-glutamyl-meso-diaminopimelate-D-alanine ligase | L-alanine-D-glutamate-meso-2,6-diaminoheptanedioate-D-alanine + ATP + UDP-N-acetylmuramate -> ADP + H+ + Phosphate + UDP-N-acetylmuramoyl-L-alanyl-D-gamma-glutamyl-meso-2,6-diaminopimelate-D-alanine | cytosol | - | WP_010617113.1 | -
UDP-N-acetylmuramoyl-L-alanyl-D-gamma-glutamyl-meso-2,6-diaminopimelate-D-alanine L,D-carboxypeptidase | H2O + UDP-N-acetylmuramoyl-L-alanyl-D-gamma-glutamyl-meso-2,6-diaminopimelate-D-alanine -> D-Alanine + UDP-N-acetylmuramoyl-L-alanyl-D-gamma-glutamyl-meso-2,6-diaminopimelate | cytosol | - | WP_010617200.1 | -
N-Acetyl-D-glucosamine(anhydrous)N-Acetylmuramyl-tetrapeptide L,D-carboxypeptidase | N-Acetyl-D-glucosamine(anhydrous)N-Acetylmuramyl-tetrapeptide + H2O -> D-Alanine + N-Acetyl-D-glucosamine(anhydrous)N-Acetylmuramyl-tripeptide | cytosol | - | WP_010617200.1 | -
N-Acetyl-D-glucosamine(anhydrous)N-Acetylmuramyl-tripeptide amidase | N-Acetyl-D-glucosamine(anhydrous)N-Acetylmuramyl-tripeptide + H2O -> L-alanine-D-glutamate-meso-2,6-diaminoheptanedioate + N-Acetyl-D-glucosamine(anhydrous)N-Acetylmuramic acid | cytosol | - | WP_010618114.1 | -
N-Acetyl-D-glucosamine(anhydrous)N-Acetylmuramyl-tripeptide beta -1,4-N-acetylglucosaminidase | N-Acetyl-D-glucosamine(anhydrous)N-Acetylmuramyl-tripeptide + H2O -> N-Acetyl-D-glucosamine + 1,6-anhydrous-N-Acetylmuramyl-tripeptide | cytosol | - | WP_022548776.1 | -
Anhydrous-N-Acetylmuramyl-tripeptide amidase | 1,6-anhydrous-N-Acetylmuramyl-tripeptide + H2O -> L-alanine-D-glutamate-meso-2,6-diaminoheptanedioate + 1,6-anhydrous-N-Acetylmuramate | cytosol | - | WP_010618114.1 | -
N-Acetyl-D-glucosamine(anhydrous)N-Acetylmuramyl-tetrapeptide beta -1,4-N-acetylglucosaminidase | N-Acetyl-D-glucosamine(anhydrous)N-Acetylmuramyl-tetrapeptide + H2O -> N-Acetyl-D-glucosamine + 1,6-anhydrous-N-Acetylmuramyl-tetrapeptide | cytosol | - | WP_022548776.1 | -
Anhydrous-N-Acetylmuramyl-tetrapeptide amidase | 1,6-anhydrous-N-Acetylmuramyl-tetrapeptide + H2O -> L-alanine-D-glutamate-meso-2,6-diaminoheptanedioate-D-alanine + 1,6-anhydrous-N-Acetylmuramate | cytosol | - | WP_010618114.1 | -
Anhydrous-N-Acetylmuramyl-tetrapeptide L,D-carboxypeptidase | 1,6-anhydrous-N-Acetylmuramyl-tetrapeptide + H2O -> D-Alanine + 1,6-anhydrous-N-Acetylmuramyl-tripeptide | cytosol | - | WP_010617200.1 | -
Murein D,D-endopeptidase (murein4px4p) (periplasm) | H2O + Two disacharide linked murein units, tetrapeptide corsslinked tetrapeptide (A2pm->D-ala) (middle of chain) -> Two linked disacharide tetrapeptide murein units (uncrosslinked, middle of chain) | periplasm | - | - | -
Murein lytic transglycosylase (murein4p4p) (periplasm) | Two linked disacharide tetrapeptide murein units (uncrosslinked, middle of chain) -> 2 N-Acetyl-D-glucosamine(anhydrous)N-Acetylmuramyl-tetrapeptide | periplasm | - | WP_010616409.1 or WP_010617187.1 or WP_010617199.1 or WP_041387289.1 | -
Murein L,D-endopeptidase (murein3px3p) (periplasm) | H2O + Two disacharide linked murein units, tripeptide crosslinked tripeptide (A2pm->A2pm) (middle of chain) -> Two linked disacharide tripeptide murein units (uncrosslinked, middle of chain) | periplasm | - | WP_010616105.1 or WP_010616348.1 or WP_010617596.1 or WP_010618684.1 or WP_010618762.1 | -
Murein lytic transglycosylase (murein3p3p) (periplasm) | Two linked disacharide tripeptide murein units (uncrosslinked, middle of chain) -> 2 N-Acetyl-D-glucosamine(anhydrous)N-Acetylmuramyl-tripeptide | periplasm | - | WP_010616409.1 or WP_010617187.1 or WP_010617199.1 or WP_041387289.1 | -
N-Acetyl-D-glucosamine(anhydrous)N-Acetylmuramyl-tripeptide amidase (periplasm) | N-Acetyl-D-glucosamine(anhydrous)N-Acetylmuramyl-tripeptide + H2O -> L-alanine-D-glutamate-meso-2,6-diaminoheptanedioate + N-Acetyl-D-glucosamine(anhydrous)N-Acetylmuramic acid | periplasm | - | WP_010618009.1 | -
GlcNAc-anhMurNAc tripeptide transport in via proton symport (periplasm) | N-Acetyl-D-glucosamine(anhydrous)N-Acetylmuramyl-tripeptide [periplasm] + H+ [periplasm] -> N-Acetyl-D-glucosamine(anhydrous)N-Acetylmuramyl-tripeptide [cytosol] + H+ [cytosol] | several | - | WP_010616833.1 | -
Murein L,D-endopeptidase (murein5px3p) (periplasm) | H2O + Two disacharide linked murein units, pentapeptide corsslinked tripeptide (A2pm->A2pm) (middle of chain) -> Two linked disacharide pentapeptide and tripeptide murein units (uncrosslinked, middle of chain) | periplasm | - | WP_010616105.1 or WP_010616348.1 or WP_010617596.1 or WP_010618684.1 or WP_010618762.1 | -
Murein lytic transglycosylase (murein4p3p) (periplasm) | Two linked disacharide tetrapeptide and tripeptide murein units (uncrosslinked, middle of chain) -> N-Acetyl-D-glucosamine(anhydrous)N-Acetylmuramyl-tripeptide + N-Acetyl-D-glucosamine(anhydrous)N-Acetylmuramyl-tetrapeptide | periplasm | - | WP_010616409.1 or WP_010617187.1 or WP_010617199.1 or WP_041387289.1 | -